Organism: Papilio machaon. Proteins placed by automatic annotation (unreviewed entries).

Member: tryptophan 2,3-dioxygenase (EC 1.13.11.11). Genes: RR48_03216 (A0A0N1INH1)
  L-tryptophan + O2 = N-formyl-L-kynurenine [RHEA:24536]

Pathway: ommochrome biosynthesis (pigment biosynthesis) in Papilio machaon.
